Chorismate biosynthesis in Litoreibacter ascidiaceicola

Class: Metabolic intermediate biosynthesis. Proteins placed by automatic annotation (unreviewed entries).

Sub-pathway: chorismate from D-erythrose 4-phosphate and phosphoenolpyruvate
Step 2 of 7: 3-dehydroquinate synthase (EC 4.2.3.4). Genes: aroB (SAMN05444273_104237, A0A1M4ZN19)
  7-phospho-2-dehydro-3-deoxy-D-arabino-heptonate = 3-dehydroquinate + phosphate [RHEA:21968]
Step 3 of 7: 3-dehydroquinate dehydratase (EC 4.2.1.10). Genes: aroQ (SAMN05444273_102562, A0A1M4WBL9)
  3-dehydroquinate = 3-dehydroshikimate + H2O [RHEA:21096]
Step 4 of 7: shikimate dehydrogenase (NADP(+)) (EC 1.1.1.25). Genes: aroE (SAMN05444273_106131, A0A1M5BT31)
  shikimate + NADP(+) = 3-dehydroshikimate + NADPH + H(+) [RHEA:17737]
Step 5 of 7: shikimate kinase (EC 2.7.1.71). Genes: aroK (SAMN05444273_104238, A0A1M4ZLU3)
  shikimate + ATP = 3-phosphoshikimate + ADP + H(+) [RHEA:13121]
Step 6 of 7: 3-phosphoshikimate 1-carboxyvinyltransferase (EC 2.5.1.19). Genes: aroA (SAMN05444273_107205, A0A1M5CN54)
  3-phosphoshikimate + phosphoenolpyruvate = 5-O-(1-carboxyvinyl)-3-phosphoshikimate + phosphate [RHEA:21256]
Step 7 of 7: chorismate synthase (EC 4.2.3.5). Genes: aroC (SAMN05444273_106231, A0A1M5C0U0)
  5-O-(1-carboxyvinyl)-3-phosphoshikimate = chorismate + phosphate [RHEA:21020]
